superpathway of polyamine biosynthesis

Organism: Eutrema salsugineum
Source: EsalsugineumCyc enzyme list, placed on PMN pathways by enzyme name (computationally predicted pathway/genome database)

Reactions in order:
1. H2O + agmatine => ammonium + N-carbamoylputrescine (EC 3.5.3.12; AGMATINE-DEIMINASE-RXN)
   enzyme: agmatine deaminase, encoded by THHALV10013807M.G
2. 2 H+ + N-carbamoylputrescine + H2O => putrescine + CO2 + ammonium (EC 3.5.1.53; N-CARBAMOYLPUTRESCINE-AMIDASE-RXN)
   enzyme: N-carbamoylputrescine amidohydrolase, encoded by THHALV10017003M.G
[spermidine biosynthesis I]
3. S-adenosyl-L-methionine + H+ => S-adenosyl 3-(methylsulfanyl)propylamine + CO2 (EC 4.1.1.50; SAMDECARB-RXN)
   enzyme: S-adenosylmethionine decarboxylase, encoded by THHALV10022357M.G, THHALV10015260M.G, THHALV10013987M.G, THHALV10004463M.G
4. putrescine + S-adenosyl 3-(methylsulfanyl)propylamine => H+ + spermidine + S-methyl-5'-thioadenosine (EC 2.5.1.16; SPERMIDINESYN-RXN)
   enzyme: spermidine synthase, encoded by THHALV10013929M.G, THHALV10013565M.G, THHALV10007822M.G
[spermine biosynthesis]
5. spermidine + S-adenosyl 3-(methylsulfanyl)propylamine => H+ + spermine + S-methyl-5'-thioadenosine (EC 2.5.1.22; SPERMINE-SYNTHASE-RXN)
   enzyme: spermine synthase, encoded by THHALV10013929M.G, THHALV10013833M.G, THHALV10002037M.G
   follows step 3

Genes (11): THHALV10013807M.G, THHALV10017003M.G, THHALV10022357M.G, THHALV10015260M.G, THHALV10013987M.G, THHALV10004463M.G, THHALV10013929M.G, THHALV10013565M.G, THHALV10007822M.G, THHALV10013833M.G, THHALV10002037M.G

Identifier: PWYQT-94
Pathway class: Amide, Amidine, Amine, and Polyamine Biosynthesis
Sub-pathways: spermine biosynthesis; spermidine biosynthesis I
Linked pathways: L-arginine -> urea cycle -> L-arginine biosynthesis II (acetyl cycle)
Evidence in the reference record: computational

Summary (from the reference record of this pathway):
General Information: The polyamines (the most common of which are putrescine, spermidine and spermine) are a group of positively charged organic polycations that are involved in many biological processes, including binding to nucleic acids, stabilizing membranes, and stimulating several enzymes. In plants, polyamines have been involved in senescence and morphogenesis [PMID 11537482]. Their specific molecular functions in vivo are however not yet fully understood. putrescine and spermidine are found in all life forms, and spermine is found mostly in eukaryotes. putrescine is formed from L-arginine by arginine decarboxylase (ADC) (this pathway or, putatively, via putrescine biosynthesis I). [Note: putrescine can also be formed directly from L-ornithine by ornithine decarboxylase (ODC; EC 4.1.1.7). However, it has been shown in the literature that Arabidopsis thaliana most likely lacks enzymes catalyzing reaction EC 4.1.1.17 [PMID 11576438] (but is present in other plant species).] There are two flavors of the ADC pathway. In both cases L-arginine is first converted to agmatine by a biosynthetic arginine decarboxylase. However, in enterobacteria and mycobacteria agmatine is converted directly to putrescine by the enzyme agmatinase (this pathway), while in higher plants, Pseudomonas spp., Aeromonas spp., and lactic bacteria, agmatine is first hydrolyzed by agmatine deiminase into N-carbamoylputrescine and ammonia, and putrescine is formed by removal of the ureido group from N-carbamoylputrescine by the enzyme N-carbamoylputrescine amidohydrolase (this pathway). spermidine and spermine are formed by the addition of a propylamine moiety to putrescine and spermidine, catalyzed by aminopropyltransferases termed spermidine and spermine synthase, respectively. The propylamine group is transferred from S-adenosyl 3-(methylthio)propylamine, which is produced by the action of the pyruvoyl-containing enzyme adenosylmethionine decarboxylase. The other product of the aminopropyltransferase reaction is S-methyl-5'-thioadenosine (MTA), which is recycled back to L-methionine. Although, in Arabidopsis, several enzyme have been predicted to have agmanitase activity, allowing the direct conversion of agmatine into putrescine, their activity remains to be confirmed.
